Acetyl-CoA biosynthesis in Eilatimonas milleporae

Class: Metabolic intermediate biosynthesis. Proteins placed by automatic annotation (unreviewed entries).

Sub-pathway: acetyl-CoA from acetate
Step 1 of 2: acetate kinase (EC 2.7.2.1). Genes: ackA (BXY39_2406, A0A3M0C801)
  acetate + ATP = acetyl phosphate + ADP [RHEA:11352]
